# Vancomycin resistance - Bacillus glycinifermentans
KEGG pathway bgy01502
Organism: Bacillus glycinifermentans (Prokaryotes > Bacteria > Bacilli > Bacillus)
Projected from a reference pathway through KEGG orthologs, so not all of it need apply to this organism.
Class: Human Diseases > Drug resistance: antimicrobial

Vancomycin (VCM) is a glycopeptide antibiotic agent that inhibits the synthesis of peptidolgycan in the production of bacterial cell walls. It is active in most Gram-positive bacteria and acts by binding to the D-Ala-D-Ala C-terminus of pentapeptide, thus blocking the addition of subunits to the peptidoglycan backbone. The resistance to VCM was first described among enterococci in the late 1980s in Europe. Subsequently, vancomycin-resistant enteococci (VRE) have been observed in many countries. The genes encoding resistance are carried on plasmids that can tranfer themselves from cell to cell and on tranponsons that can jump from plamids to the chromosome. Up to now, at least six resistance operon types are characterized, namely VanA, VanB, VanC, VanD, VanE and VanG. The VanA and VanB operons are detected on plasmids or in the chromosome, whereas the rest are found in the chromosome. In addition, Streptomyces, which is non-pathogenic, non-glycopeptide-producing actinomycete, also shows high-level resistance to VCM. In Streptomyces, novel genes (vanK and vanJ) are characterized with no counterparts found in the resistance clusters of pathogenic bacteria. The expression of vancomycin resistance pathway is induced by the VanS-VanR two component system, and D-Ala-D-Lac or D-Ala-D-Ser dipsipeptides are formed in place of D-Ala-D-Ala dipeptide. Thus, VCM cannot bind to pentadepsipeptide[D-Lac] or pentadepsipeptide[D-Ser]. The D-Ala-D-Lac variation shows high levels of resistance to VCM, especially in VanA type, wheras the D-Ala-D-Ser variation shows low levels of resistance. The modified pepidoglycan can interact with cross-linking enzymes (PBPs), thus cell wall is successfully formed.

## Genes
mraY (BGLY_1732): Phospho-N-acetylmuramoyl-pentapeptide-transferase [K01000; EC 2.7.8.13]
alr (BGLY_0571): D-alanine racemase [K01775; EC 5.1.1.1]
alr2 (BGLY_2147): Alanine racemase 2 [K01775; EC 5.1.1.1]
ddl (BGLY_0563): D-alanine-D-alanine ligase [K01921; EC 6.3.2.4]
murF (BGLY_0564): UDP-N-acetylmuramoylalanyl-D-glutamyl-2,6-diaminopimelate-D-alanyl-D-alanine ligase [K01929; EC 6.3.2.10]
murG (BGLY_1735): UDP-N-acetylglucosamine-N-acetylmuramyl-(pentapeptide) pyrophosphoryl-undecaprenol N-acetylglucosamine transferase [K02563; EC 2.4.1.227]
BGLY_2535: serine-type D-Ala-D-Ala carboxypeptidase [K07260; EC 3.4.17.14]
